Organism: Tachuris rubrigastra. Proteins placed by automatic annotation (unreviewed entries).

Member: tRNA carboxymethyluridine synthase (EC 2.3.1.311). Genes: Elp3 (TACRUB_R01413, A0A7K4WSM7)
  uridine(34) in tRNA + acetyl-CoA + S-adenosyl-L-methionine + H2O = 5-(carboxymethyl)uridine(34) in tRNA + 5'-deoxyadenosine + L-methionine + CoA + 2 H(+) [RHEA:61020]
Other members. Genes: Elp2 (TACRUB_R12760, A0A7K4W2Q9), Elp4 (TACRUB_R08214, A0A7K4W3E6), Urm1 (TACRUB_R11581, A0A7K4WH16), Elp1 (TACRUB_R14963, A0A7K4WXE6), Elp6 (TACRUB_R13622, A0A7K4WXQ2)

Pathway: 5-methoxycarbonylmethyl-2-thiouridine-tRNA biosynthesis (trna modification) in Tachuris rubrigastra.
